Klebsiella pneumoniae F16KP0019
===============================

Carbohydrate-active enzymes of this genome, by CAZy family (locus or protein name [GenBank protein]).
Taxonomy ID: 573
Lineage: cellular organisms; Bacteria; Pseudomonadati; Pseudomonadota; Gammaproteobacteria; Enterobacterales; Enterobacteriaceae; Klebsiella; complex; Klebsiella pneumoniae
Glycoside Hydrolases (GH) in 62 proteins; GlycosylTransferases (GT) in 46 proteins; Polysaccharide Lyases (PL) in 1 proteins; Carbohydrate Esterases (CE) in 5 proteins; Carbohydrate-Binding Modules (CBM) in 13 proteins

GH1 (8): HJX67_10090 [QJJ32643.1]; HJX67_09090 [QJJ32456.1]; HJX67_09175 [QJJ32473.1]; HJX67_03125 [QJJ31357.1]; HJX67_25175 (AscB) [QJJ35377.1]; HJX67_10545 [QJJ32725.1]; HJX67_22885 [QJJ34961.1]; HJX67_23870 [QJJ35138.1]
GH2 (1): HJX67_05025 [QJJ31708.1]
GH3 (2): HJX67_25215 (BglX) [QJJ35385.1]; HJX67_07480 (NagZ) [QJJ32164.1]
GH4 (6): HJX67_14520 [QJJ33461.1]; HJX67_16610 [QJJ33833.1]; HJX67_06260 [QJJ31935.1]; HJX67_04600 [QJJ31629.1]; HJX67_17340 [QJJ33965.1]; HJX67_06625 [QJJ32003.1]
GH5+CBM35 (1): HJX67_09180 [QJJ32474.1]
GH8 (2): HJX67_13450 [QJJ33269.1]; HJX67_13410 (BcsZ) [QJJ33262.1]
GH13 (4): HJX67_17350 (TreC) [QJJ33967.1]; HJX67_00640 (AmyA) [QJJ30916.1]; HJX67_13690 [QJJ33315.1]; HJX67_03790 [QJJ31482.1]
GH18 (1): HJX67_06795 [QJJ32037.1]
GH23 (5): HJX67_16300 [QJJ33775.1]; HJX67_23580 (MltF) [QJJ35081.1]; HJX67_18370 (SltY) [QJJ34142.1]; HJX67_01265 (EmtA) [QJJ31030.1]; HJX67_10890 (MltC) [QJJ32791.1]
GH23+CBM50+CBM50 (1): HJX67_19570 (MltD) [QJJ34361.1]
GH24 (2): HJX67_23155 [QJJ35009.1]; HJX67_07040 [QJJ32080.1]
GH31 (2): HJX67_14155 (YicI) [QJJ33397.1]; HJX67_22910 [QJJ34966.1]
GH32 (2): HJX67_00015 [QJJ30807.1]; HJX67_10150 [QJJ35607.1]
GH36 (1): HJX67_15065 [QJJ33559.1]
GH37 (2): HJX67_13345 (TreF) [QJJ33251.1]; HJX67_01275 [QJJ31032.1]
GH39 (1): HJX67_25535 [QJJ35444.1]
GH42 (1): HJX67_20630 [QJJ34560.1]
GH43 (1): HJX67_18980 [QJJ34259.1]
GH43+CBM91 (2): HJX67_17685 [QJJ34025.1]; HJX67_10985 [QJJ32808.1]
GH53 (1): HJX67_20625 [QJJ34559.1]
GH77 (1): HJX67_12925 (MalQ) [QJJ33169.1]
GH78 (1): HJX67_03520 [QJJ31433.1]
GH102 (1): HJX67_09715 (MltA) [QJJ32576.1]
GH103 (1): HJX67_09000 (MltB) [QJJ32438.1]
GH105 (1): HJX67_00805 [QJJ30943.1]
GH186 (2): HJX67_07695 (MdoG) [QJJ32201.1]; HJX67_03215 [QJJ31375.1]
GHnc (4): HJX67_13685 [QJJ33314.1]; HJX67_06315 [QJJ31946.1]; HJX67_00295 [QJJ30857.1]; HJX67_07525 (YceG) [QJJ32172.1]
GT1 (1): HJX67_26495 (IroB) [QJJ35845.1]
GT2 (10): HJX67_13230 (ArnC) [QJJ33228.1]; HJX67_16670 (PgaC) [QJJ33845.1]; HJX67_25630 [QJJ35461.1]; HJX67_13885 [QJJ33351.1]; HJX67_13895 [QJJ33353.1]; HJX67_07690 (MdoH) [QJJ32200.1]; HJX67_25640 [QJJ35463.1]; HJX67_13820 [QJJ33338.1]; HJX67_13470 (BcsA) [QJJ33273.1]; HJX67_13420 (BcsA) [QJJ35633.1]
GT4 (7): HJX67_25635 [QJJ35462.1]; HJX67_25540 [QJJ35753.1]; HJX67_25570 [QJJ35449.1]; HJX67_25530 [QJJ35752.1]; HJX67_13875 [QJJ33349.1]; HJX67_25565 [QJJ35448.1]; HJX67_13880 [QJJ33350.1]
GT4+GT2 (1): HJX67_17665 [QJJ34022.1]
GT5 (1): HJX67_12975 (GlgA) [QJJ33179.1]
GT9 (5): HJX67_13840 (RfaF) [QJJ33342.1]; HJX67_13870 (RfaQ) [QJJ33348.1]; HJX67_13845 (RfaC) [QJJ33343.1]; HJX67_13860 [QJJ33346.1]; HJX67_06900 [QJJ35581.1]
GT19 (1): HJX67_19415 (LpxB) [QJJ34337.1]
GT20 (1): HJX67_00790 (OtsA) [QJJ30940.1]
GT26 (1): HJX67_15530 (RffM) [QJJ33643.1]
GT28 (1): HJX67_18880 (MurG) [QJJ34239.1]
GT30 (1): HJX67_13890 (WaaA) [QJJ33352.1]
GT35 (2): HJX67_12930 (MalP) [QJJ33170.1]; HJX67_12970 (GlgP) [QJJ33178.1]
GT51 (4): HJX67_23745 (PbpC) [QJJ35113.1]; HJX67_19260 (MrcB) [QJJ34306.1]; HJX67_12830 (MrcA) [QJJ33150.1]; HJX67_12090 (MtgA) [QJJ33010.1]
GT56 (1): HJX67_15520 [QJJ33641.1]
GT73 (1): HJX67_13850 [QJJ33344.1]
GT83 (1): HJX67_13215 (ArnT) [QJJ33225.1]
GT111+GT8 (1): HJX67_25620 [QJJ35459.1]
GT119 (2): HJX67_18875 (FtsW) [QJJ34238.1]; HJX67_21940 (MrdB) [QJJ34801.1]
GT120 (1): HJX67_15525 (WzyE) [QJJ33642.1]
GT121 (1): HJX67_13855 [QJJ33345.1]
PL22 (1): HJX67_10185 [QJJ32660.1]
CE4 (1): HJX67_04045 (PuuE) [QJJ31528.1]
CE4+GH153 (1): HJX67_16675 (PgaB) [QJJ33846.1]
CE8 (1): HJX67_22575 [QJJ34900.1]
CE9 (1): HJX67_22100 (NagA) [QJJ34823.1]
CE11 (1): HJX67_18910 (LpxC) [QJJ34245.1]
CBM34+GH13 (1): HJX67_20170 (MalZ) [QJJ34470.1]
CBM41+CBM48+GH13 (1): HJX67_19240 (PulA) [QJJ34303.1]
CBM48+GH13 (2): HJX67_12990 (GlgB) [QJJ33182.1]; HJX67_12985 (GlgX) [QJJ33181.1]
CBM50 (4): HJX67_09390 (NlpD) [QJJ32515.1]; HJX67_00895 (MepM) [QJJ30961.1]; HJX67_10470 [QJJ32712.1]; HJX67_04390 (LysM) [QJJ31592.1]